# A0A8I6GB90
Organism: Rattus norvegicus (translated from human by orthology)
Evidence: text mining, prediction, high-throughput screens or automatic expansion of pathway diagrams; not curated as such by hand
Identifier: A0A8I6GB90

Text-mined or predicted regulation:
- Runx1 regulates transcription of A0A8I6GB90 [PAZAR, DoRothEA confidence D; PMID 20019798]
- Transcription factors without a cited paper, each regulates transcription of A0A8I6GB90: A0A8I5ZMQ8, Egr1, Ets1, Foxa1, Tal1, Tfap2c [PAZAR, DoRothEA confidence D]